PWY-8359 in Hypericibacter adhaerens
Subsystem of Hypericibacter-adhaerens (paromita98/RECONSTRUCTION-OF-GENOME-SCALE-METABOLIC-MODEL), a genome-scale metabolic model of Hypericibacter adhaerens. It holds 5 reactions and 2 genes.

reaction | equation | compartment | EC | gene rule | PMID
L-Serine hydro-lyase (adding homocysteine) | L-Serine + Homocysteine <-> H2O + Cystathionine | cytosol | 4.2.1.22, 4.2.1.21 | NZ_CP042582_1_2003125_2001788 | -
L-Serine hydro-lyase (adding homocysteine) | L-Serine + Selenohomocysteine <-> H2O + Selenocystathionine | cytosol | 4.2.1.22, 4.2.1.21 | NZ_CP042582_1_2003125_2001788 | -
L-serine hydro-lyase (adding homocysteine; L-cystathionine-forming) | L-Serine + Homocysteine <-> H2O + (2R)-2-azaniumyl-4-{[(2R)-2-azaniumyl-2-carboxylatoethyl]sulfanyl}butanoate | cytosol | 4.2.1.22, 4.2.1.21 | NZ_CP042582_1_2003125_2001788 | -
L-cysteine hydrogen-sulfide-lyase (adding sulfite; L-cysteate-forming) | Sulfite + L-Cysteine -> H+ + H2S + L-Cysteate | cytosol | 4.4.1.10 | NZ_CP042582_1_5338721_5337408 | -
L-serine hydro-lyase (adding hydrogen sulfide, L-cysteine-forming) | H+ + L-Serine + H2S <-> H2O + L-Cysteine | cytosol | 4.2.1.22, 4.2.1.21 | NZ_CP042582_1_2003125_2001788 | -